Target: Anapc2
Organism: Rattus norvegicus (translated from human by orthology)
Evidence: text mining, prediction, high-throughput screens or automatic expansion of pathway diagrams; not curated as such by hand
Identifier: F7EWF8

Text-mined or predicted regulation:
Gsk3b acts on Anapc2 [NetworKIN; PMID 17570479]
Transcription factors without a cited paper, each regulates transcription of Anapc2: A0A8I5ZMQ8, E2f4, Egr1, Esr1, Ets1, Fos [PAZAR, DoRothEA confidence D]; A6HRJ3, A6IHA5, Mbd2, Srebf2 [ReMap, DoRothEA confidence D]; A6JIQ4, Atf3, Nr3c1, Rad21, Tfap2a [ENCODE-proximal]; Tfap2c, Zfp263 [ENCODE-proximal, PAZAR, DoRothEA confidence D]